One subsystem of EMBL GEMs Desulfosporosinus lacus DSM 15449, a genome-scale metabolic model of Desulfosporosinus lacus DSM 15449: 6 reactions and 1 gene.
The model file names no subsystems; reactions are grouped by the subsystem or pathway that their identifiers have in BiGG, VMH, KEGG or MetaCyc, so a group may be only a fragment of its pathway.

reaction | equation | compartment | EC | gene rule | PMID
3 Hydroxyacyl ACPCoA Transacylase | (R)-3-Hydroxydecanoyl-[acyl-carrier protein] + CoA ⇌ Acyl carrier protein + (R)-Hydroxydecanoyl-CoA | cytosol | - | - | -
3 Hydroxyacyl ACPCoA Transacylase | (R)-3-Hydroxydodecanoyl-[acyl-carrier protein] + CoA ⇌ Acyl carrier protein + (R)-3-Hydroxydodecanoyl-CoA | cytosol | - | - | -
3 Hydroxyacyl ACPCoA Transacylase | (R)-3-Hydroxytetradecanoyl-[acyl-carrier protein] + CoA ⇌ Acyl carrier protein + (R)-3-hydroxytetradecanoyl-coa | cytosol | - | - | -
3R  3 Hydroxyacyl CoANADP oxidoreductase | 3-Oxotetradecanoyl-CoA + H+ + NADPH ⇌ NADP+ + (R)-3-hydroxytetradecanoyl-coa | cytosol | 1.1.1.36 | WP_073031070.1 | -
R  Hydroxyacyl CoANADP oxidoreductase | 3-Oxododecanoyl-CoA + H+ + NADPH ⇌ NADP+ + (R)-3-Hydroxydodecanoyl-CoA | cytosol | - | WP_073031070.1 | -
3R  3 Hydroxyacyl CoANADP oxidoreductase | 3-Oxodecanoyl-CoA + H+ + NADPH ⇌ NADP+ + (R)-Hydroxydecanoyl-CoA | cytosol | 1.1.1.36 | WP_073031070.1 | -

Subsystem: PHAs Metabolism